Organism: Glycine max
Source: MapMan bin assignment (MapMan store resource 533)

Genes assigned to this bin (2):
- FBP (fructose-1,6-bisphosphatase)
- LOC100799873 (fructose-1,6-bisphosphatase, chloroplastic)

MapMan bin: Photosynthesis > calvin cycle > fructose-1,6-bisphosphatase
Identifier: 1.2.6
Parent bin: Photosynthesis > calvin cycle
